Phenylacetate degradation in Streptomyces qinzhouensis

Class: Aromatic compound metabolism. Proteins placed by automatic annotation (unreviewed entries).

Member: phenylacetate--CoA ligase (EC 6.2.1.30). Genes: paaF (FQU76_30845, A0A5B8JJW8)
  2-phenylacetate + ATP + CoA = phenylacetyl-CoA + AMP + diphosphate [RHEA:20956]
